Target: Rai1
Organism: Mus musculus (translated from human by orthology)
Evidence: text mining, prediction, high-throughput screens or automatic expansion of pathway diagrams; not curated as such by hand
Identifier: Q61818
Protein name: Retinoic acid-induced protein 1

Text-mined or predicted regulation:
Rara (Retinoic acid receptor alpha) regulates transcription of Rai1 [ARACNe-GTEx, PAZAR, DoRothEA confidence D; PMID 17239240]
Transcription factors without a cited paper, each regulates transcription of Rai1: Bach1, Bcl11a, Bcl6, Bhlhe22, Cebpd, Creb1, Crem, E2f6, E2f7, Ebf1, Elf1, Erg, Esr2, Etv1, Fli1, Foxp2, Gabpa, Hnf4g, Jund, Kdm5b, Klf4, Klf9, Maf, Max, Maz, Mbd2, Mbd3, Mxi1, Myb, Myc, Mycn, Nanog, Nr1h2, Nr2f1, Nr2f6, Nrf1, Pax5, Pdx1, Pou5f1, Rxra, Smad3, Sp1, Srebf2, Tcf12, Tcf4, Tcf7l2, Tp63, Twist1, Vdr, Yy1, Zeb1, Zfp273, Zfp457, Zfp58, Zfp595, Zfp708, Zfp738, Zfp85, Zfx, Zhx1, Znf143, Znf263, Znf728 [ReMap, DoRothEA confidence D]; Cebpa, E2f4, Fos, Foxa1, Foxp1, Gata3, Hnf4a, Mitf, Stat1, Tal1 [PAZAR, DoRothEA confidence D]; Ctcf, E2f1, Egr1, Esr1, Ets1, Runx1, Tfap2c [PAZAR, ReMap, DoRothEA confidence B]; Hsf1, Mnt, Tcf3, Zbtb7a [ARACNe-GTEx, ReMap, DoRothEA confidence C]; Pgr, Zkscan1 [HOCOMOCO, ReMap, DoRothEA confidence C]